Glycerophospholipid metabolism in Rubidibacter lacunae KORDI 51-2

Class: Membrane lipid metabolism. Proteins placed by automatic annotation (unreviewed entries).

Member: glycerol-3-phosphate dehydrogenase [NAD(P)(+)] (EC 1.1.1.94); glycerol-3-phosphate dehydrogenase (NAD(+)) (EC 1.1.1.8). Genes: gpsA (KR51_00021880, U5DKX7)
  sn-glycerol 3-phosphate + NAD(+) = dihydroxyacetone phosphate + NADH + H(+) [RHEA:11092]
  sn-glycerol 3-phosphate + NADP(+) = dihydroxyacetone phosphate + NADPH + H(+) [RHEA:11096]
